A KEGG organism pathway
Organism: Janthinobacterium aestuarii (Prokaryotes > Bacteria > Betaproteobacteria > Janthinobacterium)
The steps and any description are KEGG's general ones. This genome's genes are matched to them by orthology.
Only part of this genome's gene assignments is listed here.

Reactions
Succinate + Quinone => Fumarate + Hydroquinone. Quinone + Succinate <=> Hydroquinone + Fumarate (R02164, EC 1.3.5.1). Catalysed by succinate dehydrogenase flavoprotein subunit: sdhA (OPV09_21860); succinate dehydrogenase iron-sulfur subunit: OPV09_21855; succinate dehydrogenase cytochrome b subunit: sdhC (OPV09_21870); succinate dehydrogenase membrane anchor subunit: sdhD (OPV09_21865).
Ubiquinone + NADH + H+ => Ubiquinol + NAD+. Ubiquinone + NADH + H+ + 4 H+ <=> Ubiquinol + NAD+ + 4 H+ (R11945, EC 7.1.1.2). Catalysed by NADH-quinone oxidoreductase subunit E: nuoE (OPV09_21085); NADH-quinone oxidoreductase subunit F: nuoF (OPV09_21080); NADH-quinone oxidoreductase subunit G: nuoG (OPV09_21075); NADH-quinone oxidoreductase subunit H: nuoH (OPV09_21070); NADH-quinone oxidoreductase subunit I: nuoI (OPV09_21065); NADH-quinone oxidoreductase subunit K: nuoK (OPV09_21055); NADH-quinone oxidoreductase subunit L: nuoL (OPV09_21050); NADH-quinone oxidoreductase subunit N: nuoN (OPV09_21040).

Other genes on the map
ccoN (OPV09_01145): cytochrome c oxidase cbb3-type subunit I [K00404; EC 7.1.1.9]
ccoO (OPV09_01150): cytochrome c oxidase cbb3-type subunit II [K00405]
ccoP (OPV09_01160): cytochrome c oxidase cbb3-type subunit III [K00406]
petA (OPV09_02785): ubiquinol-cytochrome c reductase iron-sulfur subunit [K00411; EC 7.1.1.8]
cydX (OPV09_12235): cytochrome bd-I ubiquinol oxidase subunit X [K00424; EC 7.1.1.7]
OPV09_09545: cytochrome d ubiquinol oxidase subunit II [K00426; EC 7.1.1.7]
ppk1 (OPV09_11090): polyphosphate kinase [K00937; EC 2.7.4.1]
ppa (OPV09_10250): inorganic pyrophosphatase [K01507; EC 3.6.1.1]
atpB (OPV09_01645): F-type H+-transporting ATPase subunit a [K02108]
atpE (OPV09_01650): F-type H+-transporting ATPase subunit c [K02110]
atpA (OPV09_01665): F-type H+/Na+-transporting ATPase subunit alpha [K02111; EC 7.1.2.2, 7.2.2.1]
atpD (OPV09_01675): F-type H+/Na+-transporting ATPase subunit beta [K02112; EC 7.1.2.2, 7.2.2.1]
atpG (OPV09_01670): F-type H+-transporting ATPase subunit gamma [K02115]
cyoE (OPV09_05720): heme o synthase [K02257; EC 2.5.1.141]
OPV09_05715: COX15/CtaA family protein [K02259; EC 1.17.99.9]
ctaD (OPV09_05675): cytochrome c oxidase subunit I [K02274; EC 7.1.1.9]
coxB (OPV09_05670): cytochrome c oxidase subunit II [K02275; EC 7.1.1.9]
cyoB (OPV09_15995): cytochrome o ubiquinol oxidase subunit I [K02298; EC 7.1.1.3]
cyoD (OPV09_15985): cytochrome o ubiquinol oxidase subunit IV [K02300]

The pathway described above: Oxidative phosphorylation - Janthinobacterium aestuarii
KEGG pathway jae00190
Class: Metabolism > Energy metabolism

Modules complete in this genome
Cytochrome c oxidase, cbb3-type (M00156)
NADH:quinone oxidoreductase, prokaryotes (M00144)
Succinate dehydrogenase, prokaryotes (M00149)
Cytochrome bc1 complex respiratory unit (M00151)
Cytochrome c oxidase, prokaryotes (M00155)
F-type ATPase, prokaryotes and chloroplasts (M00157)
